# Glycine, serine and threonine metabolism - Rickettsiales bacterium Ac37b
KEGG pathway rbt00260
Organism: Rickettsiales bacterium Ac37b (Prokaryotes > Bacteria > Alphaproteobacteria > unclassified Rickettsiales)
Projected from a reference pathway through KEGG orthologs, so not all of it need apply to this organism.
Class: Metabolism > Amino acid metabolism

Reactions
  L-Aspartate => 4-Phospho-L-aspartate. ATP + L-Aspartate <=> ADP + 4-Phospho-L-aspartate (R00480, EC 2.7.2.4). Catalysed by aspartate kinase: lysC (NOVO_06620).
  4-Phospho-L-aspartate => L-Aspartate 4-semialdehyde. L-Aspartate 4-semialdehyde + Orthophosphate + NADP+ <=> 4-Phospho-L-aspartate + NADPH + H+ (R02291, EC 1.2.1.11). Catalysed by aspartate-semialdehyde dehydrogenase: asd2 (NOVO_08580).
  Glycine <=> L-Serine. 5,10-Methylenetetrahydrofolate + Glycine + H2O <=> Tetrahydrofolate + L-Serine (R00945, EC 2.1.2.1). Catalysed by glycine hydroxymethyltransferase: glyA2 (NOVO_02170).
  Dihydrolipoylprotein => Lipoylprotein. Dihydrolipoylprotein + NAD+ <=> Lipoylprotein + NADH + H+ (R03815, EC 1.8.1.4). Catalysed by dihydrolipoyl dehydrogenase: lpd (NOVO_03505), lpd3 (NOVO_04620).
  Glycine => 5-Aminolevulinate. Succinyl-CoA + Glycine <=> 5-Aminolevulinate + CoA + CO2 (R00830, EC 2.3.1.37). Catalysed by 5-aminolevulinate synthase: hemA (NOVO_03265).
  L-Serine => Phosphatidylserine. CDP-diacylglycerol + L-Serine <=> CMP + Phosphatidylserine (R01800, EC 2.7.8.8). Catalysed by CDP-diacylglycerol---serine O-phosphatidyltransferase: NOVO_05650.
  2-Phospho-D-glycerate <=> 3-Phospho-D-glycerate (R01518, EC 5.4.2.12). Catalysed by 2,3-bisphosphoglycerate-independent phosphoglycerate mutase: gpmI (NOVO_02460).
